L-histidine biosynthesis in Tenacibaculum skagerrakense

Class: Amino-acid biosynthesis. Proteins placed by automatic annotation (unreviewed entries).

Sub-pathway: L-histidine from 5-phospho-alpha-D-ribose 1-diphosphate
Step 1 of 9: ATP phosphoribosyltransferase (EC 2.4.2.17). Genes: hisG (EV195_103325, A0A4R2NV38)
  1-(5-phospho-beta-D-ribosyl)-ATP + diphosphate = 5-phospho-alpha-D-ribose 1-diphosphate + ATP [RHEA:18473]
Step 3 of 9: phosphoribosyl-AMP cyclohydrolase (EC 3.5.4.19); phosphoribosyl-ATP diphosphatase (EC 3.6.1.31). Genes: hisI (EV195_103316, A0A4R2NWI1)
  1-(5-phospho-beta-D-ribosyl)-5'-AMP + H2O = 1-(5-phospho-beta-D-ribosyl)-5-[(5-phospho-beta-D-ribosylamino)methylideneamino]imidazole-4-carboxamide [RHEA:20049]
  1-(5-phospho-beta-D-ribosyl)-ATP + H2O = 1-(5-phospho-beta-D-ribosyl)-5'-AMP + diphosphate + H(+) [RHEA:22828]
Step 4 of 9: 1-(5-phosphoribosyl)-5-[(5-phosphoribosylamino)methylideneamino]imidazole-4-carboxamide isomerase (EC 5.3.1.16). Genes: hisA (EV195_103319, A0A4R2NVH6)
  1-(5-phospho-beta-D-ribosyl)-5-[(5-phospho-beta-D-ribosylamino)methylideneamino]imidazole-4-carboxamide = 5-[(5-phospho-1-deoxy-D-ribulos-1-ylimino)methylamino]-1-(5-phospho-beta-D-ribosyl)imidazole-4-carboxamide [RHEA:15469]
Step 5 of 9: imidazole glycerol-phosphate synthase (EC 4.3.2.10). Genes: EV195_11046 (A0A4R2NMQ9), hisF (EV195_103318, A0A4V2SM50)
  5-[(5-phospho-1-deoxy-D-ribulos-1-ylimino)methylamino]-1-(5-phospho-beta-D-ribosyl)imidazole-4-carboxamide + L-glutamine = D-erythro-1-(imidazol-4-yl)glycerol 3-phosphate + 5-amino-1-(5-phospho-beta-D-ribosyl)imidazole-4-carboxamide + L-glutamate + H(+) [RHEA:24793]
Step 5 of 9: imidazole glycerol-phosphate synthase (EC 4.3.2.10); glutaminase (EC 3.5.1.2). Genes: hisH (EV195_11047, A0A4R2NNN5), hisH (EV195_103321, A0A4R2NV27)
  5-[(5-phospho-1-deoxy-D-ribulos-1-ylimino)methylamino]-1-(5-phospho-beta-D-ribosyl)imidazole-4-carboxamide + L-glutamine = D-erythro-1-(imidazol-4-yl)glycerol 3-phosphate + 5-amino-1-(5-phospho-beta-D-ribosyl)imidazole-4-carboxamide + L-glutamate + H(+) [RHEA:24793]
  L-glutamine + H2O = L-glutamate + NH4(+) [RHEA:15889]
Step 6 of 9: imidazoleglycerol-phosphate dehydratase (EC 4.2.1.19); histidinol-phosphatase (EC 3.1.3.15). Genes: hisB (EV195_103322, A0A4R2NVC9)
  D-erythro-1-(imidazol-4-yl)glycerol 3-phosphate = 3-(imidazol-4-yl)-2-oxopropyl phosphate + H2O [RHEA:11040]
  L-histidinol phosphate + H2O = L-histidinol + phosphate [RHEA:14465]
Step 7 of 9: histidinol-phosphate transaminase (EC 2.6.1.9). Genes: hisC (EV195_103323, A0A4R2NWI7)
  L-histidinol phosphate + 2-oxoglutarate = 3-(imidazol-4-yl)-2-oxopropyl phosphate + L-glutamate [RHEA:23744]
Step 9 of 9: histidinol dehydrogenase (EC 1.1.1.23). Genes: hisD (EV195_103324, A0A4R2NVF8)
  L-histidinol + 2 NAD(+) + H2O = L-histidine + 2 NADH + 3 H(+) [RHEA:20641]
